Organism: Erinaceus europaeus. Proteins placed by automatic annotation (unreviewed entries).

Member: carnitine O-palmitoyltransferase (EC 2.3.1.21). Genes: CPT1B (A0A1S3W6D4)
  (R)-carnitine + hexadecanoyl-CoA = O-hexadecanoyl-(R)-carnitine + CoA [RHEA:12661]
Member: carnitine O-palmitoyltransferase (EC 2.3.1.21); carnitine O-octanoyltransferase (EC 2.3.1.137). Genes: CPT2 (A0A1S3AFP1)
  (R)-carnitine + hexadecanoyl-CoA = O-hexadecanoyl-(R)-carnitine + CoA [RHEA:12661]
  octanoyl-CoA + (R)-carnitine = O-octanoyl-(R)-carnitine + CoA [RHEA:17177]
  4,8-dimethylnonanoyl-CoA + (R)-carnitine = O-4,8-dimethylnonanoyl-(R)-carnitine + CoA [RHEA:44860]
  decanoyl-CoA + (R)-carnitine = O-decanoyl-(R)-carnitine + CoA [RHEA:44828]
  (R)-carnitine + octadecanoyl-CoA = O-octadecanoyl-(R)-carnitine + CoA [RHEA:44840]
  (R)-carnitine + (9Z)-octadecenoyl-CoA = O-(9Z)-octadecenoyl-(R)-carnitine + CoA [RHEA:44856]
  dodecanoyl-CoA + (R)-carnitine = O-dodecanoyl-R-carnitine + CoA [RHEA:40279]
  (5Z)-tetradecenoyl-CoA + (R)-carnitine = O-(5Z)-tetradecenoyl-(R)-carnitine + CoA [RHEA:44852]
  tetradecanoyl-CoA + (R)-carnitine = O-tetradecanoyl-(R)-carnitine + CoA [RHEA:44832]
  eicosanoyl-CoA + (R)-carnitine = O-eicosanoyl-(R)-carnitine + CoA [RHEA:44844]
  (9Z)-tetradecenoyl-CoA + (R)-carnitine = O-(9Z)-tetradecenoyl-(R)-carnitine + CoA [RHEA:44848]
Member: carnitine O-octanoyltransferase (EC 2.3.1.137). Genes: CROT (A0A1S3AAM5)
  octanoyl-CoA + (R)-carnitine = O-octanoyl-(R)-carnitine + CoA [RHEA:17177]
  4,8-dimethylnonanoyl-CoA + (R)-carnitine = O-4,8-dimethylnonanoyl-(R)-carnitine + CoA [RHEA:44860]
Member: 3-hydroxyacyl-CoA dehydrogenase (EC 1.1.1.35); enoyl-CoA hydratase (EC 4.2.1.17); Delta(3)-Delta(2)-enoyl-CoA isomerase (EC 5.3.3.8). Genes: EHHADH (A0A1S3A5W0)
  a (3S)-3-hydroxyacyl-CoA + NAD(+) = a 3-oxoacyl-CoA + NADH + H(+) [RHEA:22432]
  a 4-saturated-(3S)-3-hydroxyacyl-CoA = a (3E)-enoyl-CoA + H2O [RHEA:20724]
  a (3E)-enoyl-CoA = a 4-saturated (2E)-enoyl-CoA [RHEA:45228]
  a (3Z)-enoyl-CoA = a 4-saturated (2E)-enoyl-CoA [RHEA:45900]
  (3S)-hydroxyhexadecanoyl-CoA + NAD(+) = 3-oxohexadecanoyl-CoA + NADH + H(+) [RHEA:31159]
  (3S)-hydroxyhexanoyl-CoA = (2E)-hexenoyl-CoA + H2O [RHEA:30547]
  (3S)-hydroxydecanoyl-CoA = (2E)-decenoyl-CoA + H2O [RHEA:31191]
  (3S)-hydroxydecanoyl-CoA + NAD(+) = 3-oxodecanoyl-CoA + NADH + H(+) [RHEA:31187]
  (3E)-decenoyl-CoA = (2E)-decenoyl-CoA [RHEA:45752]
  (3E)-hexenoyl-CoA = (2E)-hexenoyl-CoA [RHEA:45736]
  (3S)-hydroxyhexadecanoyl-CoA = (2E)-hexadecenoyl-CoA + H2O [RHEA:31163]
  (3E,5Z)-octadienoyl-CoA = (2E,5Z)-octadienoyl-CoA [RHEA:49932]
  (3E,5Z)-tetradecadienoyl-CoA = (2E,5Z)-tetradecadienoyl-CoA [RHEA:47464]
  (3Z)-hexenoyl-CoA = (2E)-hexenoyl-CoA [RHEA:45748]
  (2S,3S)-3-hydroxy-2-methylbutanoyl-CoA = (2E)-2-methylbut-2-enoyl-CoA + H2O [RHEA:31119]
  (2E)-hexadecenedioyl-CoA + H2O = (3S)-hydroxyhexadecanedioyl-CoA [RHEA:40259]
  (3S)-hydroxyhexadecanedioyl-CoA + NAD(+) = 3-oxohexadecanedioyl-CoA + NADH + H(+) [RHEA:40267]
Member: enoyl-CoA hydratase 2 (EC 4.2.1.119); (3R)-hydroxyacyl-CoA dehydrogenase (EC 1.1.1.n12); 3alpha,7alpha,12alpha-trihydroxy-5beta-cholest-24-enoyl-CoA hydratase (EC 4.2.1.107). Genes: HSD17B4 (A0A1S3ALD1)
  a (3R)-3-hydroxyacyl-CoA = a (2E)-enoyl-CoA + H2O [RHEA:26526]
  a (3R)-3-hydroxyacyl-CoA + NAD(+) = a 3-oxoacyl-CoA + NADH + H(+) [RHEA:32711]
  (2E)-octenoyl-CoA + H2O = (3R)-hydroxyoctanoyl-CoA [RHEA:40187]
  (3R)-hydroxyhexadecanoyl-CoA = (2E)-hexadecenoyl-CoA + H2O [RHEA:39159]
  (3R)-3-hydroxydecanoyl-CoA = (2E)-decenoyl-CoA + H2O [RHEA:45992]
  (24R,25R)-3alpha,7alpha,12alpha,24-tetrahydroxy-5beta-cholestan-26-oyl-CoA + NAD(+) = 3alpha,7alpha,12alpha-trihydroxy-24-oxo-5beta-cholestan-26-oyl-CoA + NADH + H(+) [RHEA:47088]
  (2E)-hexadecenedioyl-CoA + H2O = (3R)-hydroxyhexadecanedioyl-CoA [RHEA:40255]
  (3R)-hydroxyhexadecanoyl-CoA + NAD(+) = 3-oxohexadecanoyl-CoA + NADH + H(+) [RHEA:40243]
  (24R,25R)-3alpha,7alpha,12alpha,24-tetrahydroxy-5beta-cholestan-26-oyl-CoA = (24E)-3alpha,7alpha,12alpha-trihydroxy-5beta-cholest-24-en-26-oyl-CoA + H2O [RHEA:18933]
  (3R)-3-hydroxydecanoyl-CoA + NAD(+) = 3-oxodecanoyl-CoA + NADH + H(+) [RHEA:45832]
  (3R)-hydroxyoctanoyl-CoA + NAD(+) = 3-oxooctanoyl-CoA + NADH + H(+) [RHEA:40191]
  (3R)-hydroxyhexadecanedioyl-CoA + NAD(+) = 3-oxohexadecanedioyl-CoA + NADH + H(+) [RHEA:40263]
Member. Genes: HADHA (A0A1S3AC06)
  (3S)-hydroxyhexadecanoyl-CoA + NAD(+) = 3-oxohexadecanoyl-CoA + NADH + H(+) [RHEA:31159]
  (3S)-hydroxydecanoyl-CoA + NAD(+) = 3-oxodecanoyl-CoA + NADH + H(+) [RHEA:31187]
  (3S)-hydroxyhexadecanoyl-CoA = (2E)-hexadecenoyl-CoA + H2O [RHEA:31163]
Member. Genes: ECH1 (A0A1S2ZSU9)
  (3E,5Z)-octadienoyl-CoA = (2E,4E)-octadienoyl-CoA [RHEA:45244]
  (3E,5Z,8Z,11Z,14Z)-eicosapentaenoyl-CoA = (2E,4E,8Z,11Z,14Z)-eicosapentaenoyl-CoA [RHEA:45224]
Other members. Genes: CPT1C (A0A1S3A962)

Pathway: fatty acid beta-oxidation (lipid metabolism) in Erinaceus europaeus.
